Organism: Coffea canephora
Source: MapMan bin assignment (PLAZA 5.0)

Genes assigned to this bin (1):
- Cc08_g09950

MapMan bin: RNA processing > organelle machinery > ribonuclease activities > endoribonuclease (YbeY)
Identifier: 16.11.1.9
Parent bin: RNA processing > organelle machinery > ribonuclease activities
